L-histidine biosynthesis in Nocardia ignorata

Class: Amino-acid biosynthesis. Proteins placed by automatic annotation (unreviewed entries).

Sub-pathway: L-histidine from 5-phospho-alpha-D-ribose 1-diphosphate
Step 1 of 9: ATP phosphoribosyltransferase (EC 2.4.2.17). Genes: hisG (DFR75_101189, A0A4R6PQN2)
  1-(5-phospho-beta-D-ribosyl)-ATP + diphosphate = 5-phospho-alpha-D-ribose 1-diphosphate + ATP [RHEA:18473]
Step 2 of 9: phosphoribosyl-ATP diphosphatase (EC 3.6.1.31). Genes: hisE (DFR75_101190, A0A4R6PRM1)
  1-(5-phospho-beta-D-ribosyl)-ATP + H2O = 1-(5-phospho-beta-D-ribosyl)-5'-AMP + diphosphate + H(+) [RHEA:22828]
Step 3 of 9: phosphoribosyl-AMP cyclohydrolase (EC 3.5.4.19); phosphoribosyl-ATP diphosphatase (EC 3.6.1.31). Genes: hisI (DFR75_11155, A0A4R6NZP4)
  1-(5-phospho-beta-D-ribosyl)-5'-AMP + H2O = 1-(5-phospho-beta-D-ribosyl)-5-[(5-phospho-beta-D-ribosylamino)methylideneamino]imidazole-4-carboxamide [RHEA:20049]
  1-(5-phospho-beta-D-ribosyl)-ATP + H2O = 1-(5-phospho-beta-D-ribosyl)-5'-AMP + diphosphate + H(+) [RHEA:22828]
Step 4 of 9: 1-(5-phosphoribosyl)-5-[(5-phosphoribosylamino)methylideneamino]imidazole-4-carboxamide isomerase (EC 5.3.1.16). Genes: hisA (DFR75_11144, A0A4R6P150)
  1-(5-phospho-beta-D-ribosyl)-5-[(5-phospho-beta-D-ribosylamino)methylideneamino]imidazole-4-carboxamide = 5-[(5-phospho-1-deoxy-D-ribulos-1-ylimino)methylamino]-1-(5-phospho-beta-D-ribosyl)imidazole-4-carboxamide [RHEA:15469]
Step 5 of 9: imidazole glycerol-phosphate synthase (EC 4.3.2.10). Genes: hisF (DFR75_11146, A0A4V3CML4)
  5-[(5-phospho-1-deoxy-D-ribulos-1-ylimino)methylamino]-1-(5-phospho-beta-D-ribosyl)imidazole-4-carboxamide + L-glutamine = D-erythro-1-(imidazol-4-yl)glycerol 3-phosphate + 5-amino-1-(5-phospho-beta-D-ribosyl)imidazole-4-carboxamide + L-glutamate + H(+) [RHEA:24793]
Step 5 of 9: imidazole glycerol-phosphate synthase (EC 4.3.2.10); glutaminase (EC 3.5.1.2). Genes: hisH (DFR75_11137, A0A4R6P0U5)
  5-[(5-phospho-1-deoxy-D-ribulos-1-ylimino)methylamino]-1-(5-phospho-beta-D-ribosyl)imidazole-4-carboxamide + L-glutamine = D-erythro-1-(imidazol-4-yl)glycerol 3-phosphate + 5-amino-1-(5-phospho-beta-D-ribosyl)imidazole-4-carboxamide + L-glutamate + H(+) [RHEA:24793]
  L-glutamine + H2O = L-glutamate + NH4(+) [RHEA:15889]
Step 6 of 9: imidazoleglycerol-phosphate dehydratase (EC 4.2.1.19). Genes: hisB (DFR75_11136, A0A4V3CML8)
  D-erythro-1-(imidazol-4-yl)glycerol 3-phosphate = 3-(imidazol-4-yl)-2-oxopropyl phosphate + H2O [RHEA:11040]
Step 7 of 9: histidinol-phosphate transaminase (EC 2.6.1.9). Genes: hisC (DFR75_11135, A0A4R6NZM5)
  L-histidinol phosphate + 2-oxoglutarate = 3-(imidazol-4-yl)-2-oxopropyl phosphate + L-glutamate [RHEA:23744]
Step 8 of 9: histidinol-phosphatase (EC 3.1.3.15). Genes: DFR75_1011160 (A0A4R6PT70)
  L-histidinol phosphate + H2O = L-histidinol + phosphate [RHEA:14465]
Step 9 of 9: histidinol dehydrogenase (EC 1.1.1.23). Genes: hisD (DFR75_11134, A0A4R6P141)
  L-histidinol + 2 NAD(+) + H2O = L-histidine + 2 NADH + 3 H(+) [RHEA:20641]

Not placed at a step:
Other members. Genes: DFR75_10973 (A0A4R6P0E0)
